Organism: Zea mays Il14H
Source: MaizeGDB_E2P2_Il14H E2P2 pathway table (computationally predicted pathway/genome database)

Reaction steps:
1. UDP-α-D-glucuronate + wogonin => UDP + wogonin 7-O-β-D-glucuronate + H+ (EC 2.4.1.253)
   enzyme: baicalein 7-O-glucuronosyltransferase, encoded by Zm00028ab274750
   follows step 2
2. wogonin 7-O-β-D-glucuronate + H2O => wogonin + D-glucopyranuronate (EC 3.2.1.167)
   no enzyme is linked to this step in the database
3. wogonin + UDP-α-D-glucose => wogonin 7-O-β-D-glucoside + UDP + H+ (EC 2.4.1)
   no enzyme is linked to this step in the database

Genes (1): Zm00028ab274750

The pathway described above is: wogonin metabolism

Identifier: PWY-7213
Pathway class: Flavone Biosynthesis
Evidence in the reference record: computational

Summary (from the reference record of this pathway):
Scutellaria baicalensis (Baikal skullcap), a species of the Lamiacea family, belongs to the 50 most important medicinal herbs used in traditional Chinese medicine. Especially the roots of this plant are rich on flavones which are characteristic tracer compounds in Scutellaria plants. The flavone aglycones and glucuronide baicalin, baicalein (see baicalein metabolism), wogonin 7-O-β-D-glucuronate and wogonin are the most extensively studied flavones from Scutellaria and have shown interesting pharmacological properties [PMID 20708926]. Wogonin has been shown its antitumor properties by inducing apoptosis in malignant cells [PMID 23371323], inhibits the hydrogen peroxide induced vascular permeability which may have therapeutic potential for treating breast cancer [PMID 23246481], showed neuro-protective properties in human neural stem cells [PMID 23063682] and has been successfully tested as agent against ocular diseases [PMID 22928823]. The metabolism of wogonin comprises 7-O-glucurosylation [PMID 10724177], deglucuronidation, [PMID 8593473], [PMID 10858442] and 7-O-glucosylation [PMID 10872235] reactions. In contrary to baicalein the 8-methylated flavone wogonin is not an accepted substrate for cell wall peroxidases and therefore not involved in the detoxification of hydrogen peroxide (see baicalein degradation (hydrogen peroxide detoxification)).
